Organism: Rhodococcus spelaei. Proteins placed by automatic annotation (unreviewed entries).

Member. Genes: FK531_17655 (A0A541B204)
  a CDP-1,2-diacyl-sn-glycerol + 1D-myo-inositol 3-phosphate = a 1,2-diacyl-sn-glycero-3-phospho-(1D-myo-inositol-3-phosphate) + CMP + H(+) [RHEA:60504]
  1,2-di-(9Z-octadecenoyl)-sn-glycero-3-cytidine-5'-diphosphate + 1D-myo-inositol 3-phosphate = 1,2-di-(9Z-octadecenoyl)-sn-glycero-3-phospho-(1D-myo-inositol-3-phosphate) + CMP + H(+) [RHEA:61216]

Pathway: phosphatidylinositol phosphate biosynthesis (phospholipid metabolism) in Rhodococcus spelaei.
